dTDP-L-rhamnose biosynthesis

Organism: Prunus persica
Source: PpersicaCyc enzyme list, placed on PMN pathways by enzyme name (computationally predicted pathway/genome database)

Reactions in order:
1. D-glucopyranose 6-phosphate <=> α-D-glucopyranose 1-phosphate (EC 5.4.2.2; PHOSPHOGLUCMUT-RXN)
   enzyme: phosphoglucomutase, encoded by Prupe.2G213100, Prupe.1G329200, Prupe.2G286900, Prupe.1G330700
2. dTTP + α-D-glucopyranose 1-phosphate + H+ => dTDP-α-D-glucose + diphosphate (EC 2.7.7.24; DTDPGLUCOSEPP-RXN)
   no enzyme is linked to this step in the database
3. dTDP-α-D-glucose => H2O + dTDP-4-dehydro-6-deoxy-α-D-glucopyranose (EC 4.2.1.46; DTDPGLUCDEHYDRAT-RXN)
   enzyme: dTDP-glucose 4,6-dehydratase, encoded by Prupe.6G309500, Prupe.1G142000
4. dTDP-4-dehydro-6-deoxy-α-D-glucopyranose => dTDP-4-dehydro-β-L-rhamnose (EC 5.1.3.13; DTDPDEHYDRHAMEPIM-RXN)
   enzyme: dTDP-4-dehydrorhamnose 3,5-epimerase, encoded by Prupe.5G088400, Prupe.6G299400
5. dTDP-4-dehydro-β-L-rhamnose + NADPH + H+ => dTDP-β-L-rhamnose + NADP+ (EC 1.1.1.133; DTDPDEHYRHAMREDUCT-RXN)
   no enzyme is linked to this step in the database

Genes (8): Prupe.2G213100, Prupe.1G329200, Prupe.2G286900, Prupe.1G330700, Prupe.6G309500, Prupe.1G142000, Prupe.5G088400, Prupe.6G299400

Identifier: DTDPRHAMSYN-PWY
Pathway class: dTDP-sugar Biosynthesis
Evidence in the reference record: experimental

Summary (from the reference record of this pathway):
β-L-rhamnopyranose is a deoxysugar that functions as a building block of the glycan component of the lipopolysaccharide present in ECA, the enterobacterial common antigen, and of the O-antigens of many bacterial species [PMID 11114506, 14670712]. L-rhamnose is also a component of the plant cell wall pectic polysaccharides rhamnogalacturonan type I and rhamnogalacturonan type II and is present in diverse plant secondary metabolites including anthocyanins, flavonoids and triterpenoids. L-rhamnose has also been observed in archaebacteria. For example, it is the terminal saccharide of the tetrasaccharide attached to the surface (S)-layer glycoprotein Asn-498 of the halophilic archaeon Haloferax volcanii [PMID 22029420, 24194539, 24831810]. Some bacteria such as the actinomycete Saccharopolyspora spinosa also utilize β-L-rhamnopyranose as a component of secondary metabolites (see spinosyn A biosynthesis for an example) [PMID 11544225] [PMID 19126547]. Like most deoxysugars, β-L-rhamnopyranose is synthesized in the activated form of a nucleotide sugar - dTDP-β-L-rhamnose. However, at least in some plants, such as mung bean (Vigna radiata), both dTDP-β-L-rhamnose and UDP-β-L-rhamnose act as sugar donors for the rhamnosylation of flavonoids [PMID 13864832]. Biosynthesis starts with α-D-glucopyranose 1-phosphate, which is activated by dTTP and converted to dTDP-4-dehydro-6-deoxy-α-D-glucopyranose in two steps. The first enzyme of the pathway, RmlA (RfbA) (EC 2.7.7.24), catalyzes the transfer of a thymidylmonophosphate nucleotide to α-D-glucopyranose 1-phosphate [PMID 11053865]. The second enzyme, RmlB (EC 4.2.1.46), catalyzes the oxidation of the C4 hydroxyl group of the sugar, followed by dehydration [PMID 10666612, 11243820]. These two steps are common in the synthesis of many modified sugars used for O-antigen synthesis (see superpathway of dTDP-glucose-derived O-antigen building blocks biosynthesis). dTDP-4-dehydro-6-deoxy-α-D-glucopyranose is then converted to dTDP-4-dehydro-β-L-rhamnose by the action of RmlC (EC 5.1.3.13) [PMID 10089454, 10802738]. In most organisms this enzyme only participates in β-L-rhamnopyranose production, although in some streptomyces species it also participates in synthesis of dTDP-4-O-demethyl-β-L-noviose (see dTDP-4-O-demethyl-β-L-noviose biosynthesis) [PMID 15752721]. The final enzyme of this pathway, EC 1.1.1.133, dTDP-4-dehydrorhamnose reductase, reduces the carbon at the 4th position, resulting in β-L-rhamnopyranose [PMID 10666586]. The pathway is ubiquitous and highly conserved in both Gram-positive and Gram-negative bacteria. It is also found in plants, fungi, and lower eukaryotes [PMID 27009306]. The last two enzymatic activities (epimerase and reductase) are performed in plants by one bifunctional enzyme, NRS/ER [PMID 15020741].
